phaeogem Aureococcus anophagefferens: pyrimidine deoxyribonucleotides de novo biosynthesis I
Organism: Aureococcus anophagefferens
9 reactions and 60 genes.

reaction | equation | compartment | EC | gene rule | PMID
CTP diphosphohydrolase | H2O + CTP => H+ + phosphate + CDP | cytosol | - | EGB06840 | -
CDPREDUCT-RXN | CDP + a reduced thioredoxin => dCDP + an oxidized thioredoxin + H2O | cytosol | - | (EGB03927 and EGB03926) or (EGB08299 and EGB06310) or (EGB09589) or (EGB03927) or (EGB08282) or (EGB09899 and EGB08298 and EGB08282 and EGB05550) or (EGB02379 and EGB06334) or (EGB03926) or (EGB04084) | -
nucleoside diphosphate kinase | ATP + dCDP => ADP + dCTP | cytosol | - | (EGB08282) or (EGB11016) or (EGB10118) or (EGB10638) or (EGB07179) or (EGB03788 and EGB03409) or (EGB03926) or (EGB03927) or (EGB02379 and EGB06334) or (EGB04708 and EGB02672) or (EGB03927 and EGB03926) or (EGB02432 and EGB03967) or (EGB03353) or (EGB12280) or (EGB09899 and EGB08298 and EGB08282 and EGB05550) or (EGB10613) | -
UDPREDUCT-RXN | UDP + a reduced thioredoxin => dUDP + an oxidized thioredoxin + H2O | cytosol | - | (EGB09589) or (EGB08299 and EGB06310) or (EGB09899 and EGB08298 and EGB08282 and EGB05550) or (EGB03927 and EGB03926) or (EGB08282) or (EGB02379 and EGB06334) or (EGB03926) or (EGB03927) or (EGB04084) | -
ATP:nucleoside-diphosphate phosphatransferase | ATP + dUDP => ADP + dUTP | cytosol | - | (EGB03926) or (EGB08282) or (EGB03788 and EGB03409) or (EGB11016) or (EGB10638) or (EGB07179) or (EGB10118) or (EGB03927 and EGB03926) or (EGB03927) or (EGB02432 and EGB03967) or (EGB04708 and EGB02672) or (EGB03353) or (EGB12280) or (EGB10613) or (EGB09899 and EGB08298 and EGB08282 and EGB05550) or (EGB02379 and EGB06334) | -
nucleoside-triphosphate diphosphatase | dUTP + H2O => H+ + dUMP + diphosphate | cytosol | - | (EGB08258) or (EGB08130) or (EGB05707 and EGB05708 and EGB04146) or (EGB02606 and EGB11480 and EGB03172) or (EGB08220 and EGB05213 and EGB12098) or (EGB05707 and EGB04146) or (EGB05708) or (EGB04445) or (EGB12928 and EGB08603 and EGB09999) or (EGB11421) or (EGB05683) or (EGB09359) or (EGB08603) or (EGB10900) or (EGB09999) or (EGB12835) or (EGB05578) or (EGB07376) or (EGB12928) or (EGB10769) or (EGB02970) | -
5,10-Methylenetetrahydrofolate:dUMP C-methyltransferase | a 5,10-methylenetetrahydrofolate + dUMP => dTMP + a 7,8-dihydrofolate | cytosol | - | (EGB04584) or (EGB08032) or (EGB04861) or (EGB03036 and EGB04544) or (EGB07380) or (EGB03265) or (EGB04204 and EGB03403 and EGB04530) | -
ATP:dTMP phosphotransferase | ATP + dTMP => ADP + dTDP | cytosol | - | EGB02432 and EGB03967 | -
nucleoside diphosphate kinase | ATP + dTDP => dTTP + ADP | cytosol | - | (EGB07179) or (EGB03788 and EGB03409) or (EGB10638) or (EGB03926) or (EGB11016) or (EGB10118) or (EGB03927) or (EGB02379 and EGB06334) or (EGB04708 and EGB02672) or (EGB08282) or (EGB03927 and EGB03926) or (EGB02432 and EGB03967) or (EGB03353) or (EGB12280) or (EGB10613) or (EGB09899 and EGB08298 and EGB08282 and EGB05550) | -